MapMan bin: Protein modification > phosphorylation > protein serine/threonine phosphatase superfamily > PPM/PP2C Mn/Mg-dependent phosphatase families > clade I phosphatase
Species: Oryza alta
Database: MapMan bin assignment (PLAZA 5.0)
Identifier: 18.4.25.2.9
Parent bin: Protein modification > phosphorylation > protein serine/threonine phosphatase superfamily > PPM/PP2C Mn/Mg-dependent phosphatase families

Genes assigned to this bin (6):
- GWHGAZTO052715
- GWHGAZTO016832
- GWHGAZTO099103
- GWHGAZTO039868
- GWHGAZTO068571
- GWHGAZTO088639
